Organism: Cyanidioschyzon merolae

Inferred computationally, by protein orthology, from the curated rice pathway; names of forms and residue numbers follow that pathway's proteins.

Steps:

Reaction 1: 5-methyltetrahydropteroyltriglutamate--homocysteine S-methyltransferase
Reaction: LHCYS + 5-methyltetrahydropteroyltri-L-glutamate -> L-Met + tetrahydropteroyltri-L-glutamate
Takes place in: cytosol
Enzyme or catalyst: CYME_CMJ234C, 5-methyltetrahydropteroyltriglutamate-homocysteine S-methyltransferase activity (EC 2.1.1.14)
Where:
  LHCYS = L-homocysteine
  5-methyltetrahydropteroyltri-L-glutamate = 5-methyltetrahydropteroyltri-L-glutamic acid
  L-Met = L-methionine zwitterion
  tetrahydropteroyltri-L-glutamate = tetrahydropteroyltri-L-glutamic acid
Follows, from another pathway: Adenosylhomocysteinase
Leads on, in another pathway, to: Methionine adenosyltransferase

Participating genes (1): CYME_CMJ234C

Pathway: Methionine biosynthesis II
Plant Reactome R-CME-1119400; GO: L-methionine biosynthetic process (GO:0071265)

Parent pathway: Amino acid biosynthesis